A KEGG organism pathway
Organism: Nomascus leucogenys (northern white-cheeked gibbon) (Eukaryotes > Animals > Mammals > Primates)
The steps and any description are KEGG's general ones. This genome's genes are matched to them by orthology.

[Interactions and regulation (reference wiring, genes placed by orthology)]
TWF2 activates MYD88.
TLR2/TLR4 activates MYD88.
HGF activates MET.
ITGAL/ITGB2 binds ICAM1.
CD40LG binds CD40.

[Genes]
TNF (100583968): tumor necrosis factor [K03156]
CD40 (100598599): tumor necrosis factor receptor superfamily member 5 isoform X1 [K03160]
CD40LG (100594974): CD40 ligand isoform X1 [K03161]
CR1 (100587880): LOW QUALITY PROTEIN: complement receptor type 1 [K04011]
IL1B (100587357): interleukin-1 beta [K04519]
LRP1 (100581845): prolow-density lipoprotein receptor-related protein 1 [K04550]
THBS2 (100580032): thrombospondin-2 [K04659]
COMP (100582320): cartilage oligomeric matrix protein [K04659]
THBS4 (100588927): thrombospondin-4 isoform X1 [K04659]
THBS3 (100593174): thrombospondin-3 isoform X1 [K04659]
IFNG (100583022): interferon gamma [K04687]
MYD88 (100598173): myeloid differentiation primary response protein MyD88 isoform X2 [K04729]
MET (100597172): hepatocyte growth factor receptor isoform X3 [K05099; EC 2.7.10.1]
IL6 (100586527): interleukin-6 isoform X2 [K05405]
IL12A (100603245): interleukin-12 subunit alpha isoform X1 [K05406]
CSF3 (100582005): granulocyte colony-stimulating factor isoform X1 [K05423]
IL10 (100580426): interleukin-10 [K05443]
HGF (100586296): hepatocyte growth factor isoform X1 [K05460]
IL18 (100585066): interleukin-18 isoform X1 [K05482]
ITGAL (100600240): integrin alpha-L isoform X1 [K05718]
SDC1 (100604383): syndecan-1 [K06257]
CD36 (100597566): platelet glycoprotein 4 [K06259]
ITGB2 (100600337): integrin beta-2 isoform X1 [K06464]
PECAM1 (100605303): platelet endothelial cell adhesion molecule isoform X1 [K06471]
ICAM1 (100593834): intercellular adhesion molecule 1 [K06490]
SELE (100583231): E-selectin [K06494]
SELP (100582556): P-selectin isoform X1 [K06496]
CD81 (100601600): CD81 antigen [K06508]
VCAM1 (100584229): vascular cell adhesion protein 1 isoform X1 [K06527]
KLRB1 (100597326): killer cell lectin-like receptor subfamily B member 1 [K06543]
ACKR1 (100579790): atypical chemokine receptor 1 [K06574]
GYPA (100604052): glycophorin-A isoform X1 [K06575]
GYPC (100604386): glycophorin-C [K06576]
100606450: NKG2-D type II integral membrane protein [K06728]
CXCL8 (100586157): interleukin-8 [K10030]
TLR2 (100604724): toll-like receptor 2 [K10159]
TLR4 (100601154): toll-like receptor 4 isoform X1 [K10160]
TWF2 (100607067): toll-like receptor 9 isoform X1 [K10161]
101175807: T-cell receptor beta chain V region [K10785]
101176031: T-cell receptor beta chain V region [K10785]
101177905: T-cell receptor beta chain V region [K10785]
101179555: T-cell receptor beta chain V region [K10785]
TGFB1 (100581386): transforming growth factor beta-1 proprotein isoform X2 [K13375]
TGFB2 (100596183): transforming growth factor beta-2 proprotein isoform X1 [K13376]
TGFB3 (100591391): transforming growth factor beta-3 proprotein [K13377]
100583507: hemoglobin subunit alpha-1 [K13822]
115830409: hemoglobin subunit alpha-1-like [K13822]
HBB (100580975): hemoglobin subunit beta [K13823]
SDC2 (100606458): syndecan-2 [K16336]
THBS1 (100603886): thrombospondin-1 [K16857]
100579598: killer cell lectin-like receptor subfamily A [K23459]

Name of this pathway: Malaria - Nomascus leucogenys (northern white-cheeked gibbon)
KEGG pathway nle05144
Class: Human Diseases > Infectious disease: parasitic
